A KEGG organism pathway
Organism: Methylomonas koyamae (Prokaryotes > Bacteria > other Gammaproteobacteria > Methylomonas)
Genes are placed on KEGG's reference pathway by orthology. The organism may not use every step.

[Reaction sequence 1]
1) 5-Phospho-alpha-D-ribose 1-diphosphate + L-Glutamine => 5-Phosphoribosylamine. 5-Phosphoribosylamine + Diphosphate + L-Glutamate <=> L-Glutamine + 5-Phospho-alpha-D-ribose 1-diphosphate + H2O (R01072, EC 2.4.2.14). Catalysed by amidophosphoribosyltransferase: MKLM6_2489.
2) 5-Phosphoribosylamine => 5'-Phosphoribosylglycinamide. ATP + 5-Phosphoribosylamine + Glycine <=> ADP + Orthophosphate + 5'-Phosphoribosylglycinamide (R04144, EC 6.3.4.13). Catalysed by phosphoribosylamine---glycine ligase: MKLM6_3019.
3) 5'-Phosphoribosylglycinamide => 5'-Phosphoribosyl-N-formylglycinamide. Formate + ATP + 5'-Phosphoribosylglycinamide <=> ADP + Orthophosphate + 5'-Phosphoribosyl-N-formylglycinamide (R06974, EC 6.3.1.21). Catalysed by phosphoribosylglycinamide formyltransferase 2: MKLM6_1351.
4) 5'-Phosphoribosyl-N-formylglycinamide => 2-(Formamido)-N1-(5'-phosphoribosyl)acetamidine. ATP + 5'-Phosphoribosyl-N-formylglycinamide + L-Glutamine + H2O <=> ADP + Orthophosphate + 2-(Formamido)-N1-(5'-phosphoribosyl)acetamidine + L-Glutamate (R04463, EC 6.3.5.3). Catalysed by phosphoribosylformylglycinamidine synthase: MKLM6_2119.
5) 2-(Formamido)-N1-(5'-phosphoribosyl)acetamidine => Aminoimidazole ribotide. ATP + 2-(Formamido)-N1-(5'-phosphoribosyl)acetamidine <=> ADP + Orthophosphate + Aminoimidazole ribotide (R04208, EC 6.3.3.1). Catalysed by phosphoribosylformylglycinamidine cyclo-ligase: MKLM6_2962.
6) Aminoimidazole ribotide => 5-Carboxyamino-1-(5-phospho-D-ribosyl)imidazole. ATP + Aminoimidazole ribotide + HCO3- <=> ADP + Orthophosphate + 5-Carboxyamino-1-(5-phospho-D-ribosyl)imidazole (R07404, EC 6.3.4.18). Catalysed by 5-(carboxyamino)imidazole ribonucleotide synthase: MKLM6_2142.
7) 5-Carboxyamino-1-(5-phospho-D-ribosyl)imidazole <=> 1-(5-Phospho-D-ribosyl)-5-amino-4-imidazolecarboxylate (R07405, EC 5.4.99.18). Catalysed by 5-(carboxyamino)imidazole ribonucleotide mutase: MKLM6_2143.
8) 1-(5-Phospho-D-ribosyl)-5-amino-4-imidazolecarboxylate <=> 1-(5'-Phosphoribosyl)-5-amino-4-(N-succinocarboxamide)-imidazole. ATP + 1-(5-Phospho-D-ribosyl)-5-amino-4-imidazolecarboxylate + L-Aspartate <=> ADP + Orthophosphate + 1-(5'-Phosphoribosyl)-5-amino-4-(N-succinocarboxamide)-imidazole (R04591, EC 6.3.2.6). Catalysed by phosphoribosylaminoimidazole-succinocarboxamide synthase: MKLM6_0487.
9) 1-(5'-Phosphoribosyl)-5-amino-4-(N-succinocarboxamide)-imidazole <=> 1-(5'-Phosphoribosyl)-5-amino-4-imidazolecarboxamide. 1-(5'-Phosphoribosyl)-5-amino-4-(N-succinocarboxamide)-imidazole <=> Fumarate + 1-(5'-Phosphoribosyl)-5-amino-4-imidazolecarboxamide (R04559, EC 4.3.2.2). Catalysed by adenylosuccinate lyase: MKLM6_2880.
10) 1-(5'-Phosphoribosyl)-5-amino-4-imidazolecarboxamide => 1-(5'-Phosphoribosyl)-5-formamido-4-imidazolecarboxamide. 10-Formyltetrahydrofolate + 1-(5'-Phosphoribosyl)-5-amino-4-imidazolecarboxamide <=> Tetrahydrofolate + 1-(5'-Phosphoribosyl)-5-formamido-4-imidazolecarboxamide (R04560, EC 2.1.2.3). Catalysed by phosphoribosylaminoimidazolecarboxamide formyltransferase / IMP cyclohydrolase: MKLM6_3018.
11) 1-(5'-Phosphoribosyl)-5-formamido-4-imidazolecarboxamide <=> IMP. IMP + H2O <=> 1-(5'-Phosphoribosyl)-5-formamido-4-imidazolecarboxamide (R01127, EC 3.5.4.10). Catalysed by phosphoribosylaminoimidazolecarboxamide formyltransferase / IMP cyclohydrolase: MKLM6_3018.

[Reaction sequence 2]
1) IMP => Xanthosine 5'-phosphate. IMP + NAD+ + H2O <=> Xanthosine 5'-phosphate + NADH + H+ (R01130, EC 1.1.1.205). Catalysed by IMP dehydrogenase: MKLM6_0064.
2) Xanthosine 5'-phosphate => GMP. ATP + Xanthosine 5'-phosphate + Ammonia <=> AMP + Diphosphate + GMP (R01230, EC 6.3.5.2). Catalysed by GMP synthase (glutamine-hydrolysing): MKLM6_0062. Alternatively: ATP + Xanthosine 5'-phosphate + L-Glutamine + H2O <=> AMP + Diphosphate + GMP + L-Glutamate (R01231, EC 6.3.5.2). Catalysed by GMP synthase (glutamine-hydrolysing): MKLM6_0062.
3) GMP <=> GDP. ATP + GMP <=> ADP + GDP (R00332, EC 2.7.4.8). Catalysed by guanylate kinase: MKLM6_4319.
4) GDP <=> GTP. ATP + GDP <=> ADP + GTP (R00330, EC 2.7.4.6). Catalysed by nucleoside-diphosphate kinase: MKLM6_1394.

[Reaction sequence 3]
1) IMP => N6-(1,2-Dicarboxyethyl)-AMP. GTP + IMP + L-Aspartate <=> GDP + Orthophosphate + N6-(1,2-Dicarboxyethyl)-AMP (R01135, EC 6.3.4.4). Catalysed by adenylosuccinate synthase: MKLM6_2717.
2) N6-(1,2-Dicarboxyethyl)-AMP => AMP. N6-(1,2-Dicarboxyethyl)-AMP <=> Fumarate + AMP (R01083, EC 4.3.2.2). Catalysed by adenylosuccinate lyase: MKLM6_2880.
3) AMP <=> ADP. ATP + AMP <=> 2 ADP (R00127, EC 2.7.4.3). Catalysed by adenylate kinase: MKLM6_0745.
4) ADP <=> ATP. ATP + NDP <=> ADP + Nucleoside triphosphate (R00331, EC 2.7.4.6). Catalysed by nucleoside-diphosphate kinase: MKLM6_1394.

[Reaction sequence 4]
1) ADP => dADP. dADP + Thioredoxin disulfide + H2O <=> Thioredoxin + ADP (R02017, EC 1.17.4.1). Catalysed by ribonucleoside-diphosphate reductase alpha chain: MKLM6_0267, MKLM6_1757; ribonucleoside-diphosphate reductase beta chain: MKLM6_0268.
2) dADP <=> dATP. ATP + dADP <=> ADP + dATP (R01137, EC 2.7.4.6). Catalysed by nucleoside-diphosphate kinase: MKLM6_1394.
3) New starting compound: GDP => dGDP. dGDP + Thioredoxin disulfide + H2O <=> GDP + Thioredoxin (R02019, EC 1.17.4.1). Catalysed by ribonucleoside-diphosphate reductase alpha chain: MKLM6_0267, MKLM6_1757; ribonucleoside-diphosphate reductase beta chain: MKLM6_0268.
4) dGDP <=> dGTP. ATP + dGDP <=> ADP + dGTP (R01857, EC 2.7.4.6). Catalysed by nucleoside-diphosphate kinase: MKLM6_1394.
5) New starting compound: CDP => dCDP. dCDP + Thioredoxin disulfide + H2O <=> Thioredoxin + CDP (R02024, EC 1.17.4.1). Catalysed by ribonucleoside-diphosphate reductase alpha chain: MKLM6_0267, MKLM6_1757; ribonucleoside-diphosphate reductase beta chain: MKLM6_0268.
6) dCDP => dCTP. ATP + dCDP <=> ADP + dCTP (R02326, EC 2.7.4.6). Catalysed by nucleoside-diphosphate kinase: MKLM6_1394.
7) New starting compound: UDP => dUDP. dUDP + Thioredoxin disulfide + H2O <=> Thioredoxin + UDP (R02018, EC 1.17.4.1). Catalysed by ribonucleoside-diphosphate reductase alpha chain: MKLM6_0267, MKLM6_1757; ribonucleoside-diphosphate reductase beta chain: MKLM6_0268.
8) dUDP => dUTP. ATP + dUDP <=> ADP + dUTP (R02331, EC 2.7.4.6). Catalysed by nucleoside-diphosphate kinase: MKLM6_1394.

[Reaction sequence 5 (genes listed for only part of it)]
1) AMP => IMP. Reaction R00181. No gene is listed for this step.
2) IMP => Inosine. IMP + H2O <=> Inosine + Orthophosphate (R01126, EC 3.1.3.5, 3.1.3.-). Catalysed by 5'-nucleotidase: MKLM6_3445, MKLM6_3468; 5'/3'-nucleotidase: MKLM6_3569; GMP/IMP 5'-nucleotidase: MKLM6_0438.
3) From the substrate of step 1: AMP => Adenosine. AMP + H2O <=> Adenosine + Orthophosphate (R00183, EC 3.1.3.5). Catalysed by 5'-nucleotidase: MKLM6_3445, MKLM6_3468; 5'/3'-nucleotidase: MKLM6_3569.
4) Adenosine => Inosine. Adenosine + H2O <=> Inosine + Ammonia (R01560, EC 3.5.4.4). Catalysed by purine-nucleoside/S-methyl-5'-thioadenosine phosphorylase / adenosine deaminase: MKLM6_4198.
5) Inosine <=> Hypoxanthine. Inosine + Orthophosphate <=> Hypoxanthine + alpha-D-Ribose 1-phosphate (R01863, EC 2.4.2.1). Catalysed by purine-nucleoside/S-methyl-5'-thioadenosine phosphorylase / adenosine deaminase: MKLM6_4198; purine/pyrimidine-nucleoside phosphorylase: MKLM6_2346.
6) Hypoxanthine => Xanthine. Reaction R01768 or R01769. No gene is listed for this step.
7) Xanthine => Urate. Reaction R02103 or R02107. No gene is listed for this step.

[Reaction sequence 6 (genes listed for only part of it)]
1) GMP => Guanosine. GMP + H2O <=> Guanosine + Orthophosphate (R01227, EC 3.1.3.5, 3.1.3.-). Catalysed by 5'-nucleotidase: MKLM6_3445, MKLM6_3468; 5'/3'-nucleotidase: MKLM6_3569; GMP/IMP 5'-nucleotidase: MKLM6_0438.
2) Guanosine <=> Guanine. Guanosine + Orthophosphate <=> Guanine + alpha-D-Ribose 1-phosphate (R02147, EC 2.4.2.1). Catalysed by purine-nucleoside/S-methyl-5'-thioadenosine phosphorylase / adenosine deaminase: MKLM6_4198; purine/pyrimidine-nucleoside phosphorylase: MKLM6_2346.
3) Guanine => Xanthine. Guanine + H2O <=> Xanthine + Ammonia (R01676, EC 3.5.4.3). Catalysed by guanine deaminase: MKLM6_3671.
4) Xanthine => Urate. Reaction R02103 or R02107. No gene is listed for this step.

[Further reactions]
* D-Ribose 5-phosphate => 5-Phospho-alpha-D-ribose 1-diphosphate. ATP + D-Ribose 5-phosphate <=> AMP + 5-Phospho-alpha-D-ribose 1-diphosphate (R01049, EC 2.7.6.1). Catalysed by ribose-phosphate pyrophosphokinase: MKLM6_3639.
* 1-(5'-Phosphoribosyl)-5-amino-4-imidazolecarboxamide <=> 5-Amino-4-imidazolecarboxyamide. 1-(5'-Phosphoribosyl)-5-amino-4-imidazolecarboxamide + Diphosphate <=> 5-Amino-4-imidazolecarboxyamide + 5-Phospho-alpha-D-ribose 1-diphosphate (R04378, EC 2.4.2.7). Catalysed by adenine phosphoribosyltransferase: MKLM6_1255.
* Hypoxanthine => IMP. IMP + Diphosphate <=> Hypoxanthine + 5-Phospho-alpha-D-ribose 1-diphosphate (R01132, EC 2.4.2.8). Catalysed by hypoxanthine phosphoribosyltransferase: MKLM6_2454.
* dAMP <=> dADP. ATP + dAMP <=> ADP + dADP (R01547, EC 2.7.4.3). Catalysed by adenylate kinase: MKLM6_0745.
* dAMP <=> Deoxyadenosine. dAMP + H2O <=> Deoxyadenosine + Orthophosphate (R02088, EC 3.1.3.5). Catalysed by 5'-nucleotidase: MKLM6_3445, MKLM6_3468; 5'/3'-nucleotidase: MKLM6_3569.
* AMP <=> Adenine. AMP + Diphosphate <=> Adenine + 5-Phospho-alpha-D-ribose 1-diphosphate (R00190, EC 2.4.2.7). Catalysed by adenine phosphoribosyltransferase: MKLM6_1255.
* Adenosine <=> AMP. ATP + Adenosine <=> ADP + AMP (R00185, EC 2.7.1.20). Catalysed by adenosine kinase: MKLM6_3803.
* Adenosine <=> Adenine. Adenosine + Orthophosphate <=> Adenine + alpha-D-Ribose 1-phosphate (R01561, EC 2.4.2.1). Catalysed by purine-nucleoside/S-methyl-5'-thioadenosine phosphorylase / adenosine deaminase: MKLM6_4198; purine/pyrimidine-nucleoside phosphorylase: MKLM6_2346.
* Xanthine => Xanthosine 5'-phosphate. Xanthosine 5'-phosphate + Diphosphate <=> Xanthine + 5-Phospho-alpha-D-ribose 1-diphosphate (R02142, EC 2.4.2.8). Catalysed by hypoxanthine phosphoribosyltransferase: MKLM6_2454.
* Xanthosine 5'-phosphate => Xanthosine. Xanthosine 5'-phosphate + H2O <=> Xanthosine + Orthophosphate (R02719, EC 3.1.3.5). Catalysed by 5'-nucleotidase: MKLM6_3445, MKLM6_3468; 5'/3'-nucleotidase: MKLM6_3569.
* Xanthosine <=> Xanthine. Xanthosine + Orthophosphate <=> Xanthine + alpha-D-Ribose 1-phosphate (R02297, EC 2.4.2.1). Catalysed by purine/pyrimidine-nucleoside phosphorylase: MKLM6_2346.
* Urea => HCO3- + Ammonia. Urea + 2 H2O <=> HCO3- + 2 Ammonia (R13420, EC 3.5.1.5). Catalysed by urease subunit alpha: MKLM6_1320; urease subunit beta: MKLM6_1321; urease subunit gamma: MKLM6_1323.
* P1,P4-Bis(5'-adenosyl)tetraphosphate => ADP. P1,P4-Bis(5'-adenosyl)tetraphosphate + H2O <=> 2 ADP (R00125, EC 3.6.1.41). Catalysed by bis(5'-nucleosyl)-tetraphosphatase (symmetrical): MKLM6_1852, MKLM6_3936.
* ATP => AMP. ATP + H2O <=> AMP + Diphosphate (R00087, EC 3.6.1.9). Catalysed by nucleoside triphosphate diphosphatase: MKLM6_3802.
* ATP => 3',5'-Cyclic AMP. ATP <=> 3',5'-Cyclic AMP + Diphosphate (R00089, EC 4.6.1.1). Catalysed by adenylate cyclase: MKLM6_2854; adenylate cyclase, class 1: MKLM6_2369.
* 3',5'-Cyclic AMP => AMP. 3',5'-Cyclic AMP + H2O <=> AMP (R00191, EC 3.1.4.53). Catalysed by 3',5'-cyclic-AMP phosphodiesterase: MKLM6_2688.
* Guanine => GMP. GMP + Diphosphate <=> Guanine + 5-Phospho-alpha-D-ribose 1-diphosphate (R01229, EC 2.4.2.8). Catalysed by hypoxanthine phosphoribosyltransferase: MKLM6_2454.
* dGTP => dGMP. dGTP + H2O <=> dGMP + Diphosphate (R01855, EC 3.6.1.-). Catalysed by XTP/dITP diphosphohydrolase: MKLM6_0468.
* dGMP <=> Deoxyguanosine. dGMP + H2O <=> Deoxyguanosine + Orthophosphate (R01968, EC 3.1.3.5). Catalysed by 5'-nucleotidase: MKLM6_3445, MKLM6_3468; 5'/3'-nucleotidase: MKLM6_3569.
* dGMP <=> dGDP. ATP + dGMP <=> ADP + dGDP (R02090, EC 2.7.4.8). Catalysed by guanylate kinase: MKLM6_4319.
* N6-Succino-2-amino-2'-deoxyadenylate => dZMP. N6-Succino-2-amino-2'-deoxyadenylate <=> dZMP + Fumarate (R12851, EC 4.3.2.2). Catalysed by adenylosuccinate lyase: MKLM6_2880.
* dZMP => dZDP. dZMP + ATP <=> dZDP + ADP (R12852, EC 2.7.4.8). Catalysed by guanylate kinase: MKLM6_4319.
* dZDP => dZTP. dZDP + ATP <=> dZTP + ADP (R12853, EC 2.7.4.6). Catalysed by nucleoside-diphosphate kinase: MKLM6_1394.
* GTP => GMP. GTP + H2O <=> GMP + Diphosphate (R00426, EC 3.6.1.9). Catalysed by nucleoside triphosphate diphosphatase: MKLM6_3802.
* GTP => Guanosine 3'-diphosphate 5'-triphosphate. ATP + GTP <=> AMP + Guanosine 3'-diphosphate 5'-triphosphate (R00429, EC 2.7.6.5). Catalysed by GTP pyrophosphokinase: MKLM6_2872; GTP diphosphokinase / guanosine-3',5'-bis(diphosphate) 3'-diphosphatase: MKLM6_1728.
* Guanosine 3'-diphosphate 5'-triphosphate <=> Guanosine 3',5'-bis(diphosphate). Guanosine 3'-diphosphate 5'-triphosphate + H2O <=> Guanosine 3',5'-bis(diphosphate) + Orthophosphate (R03409, EC 3.6.1.11, 3.6.1.40). Catalysed by exopolyphosphatase / guanosine-5'-triphosphate,3'-diphosphate pyrophosphatase: MKLM6_2200.
* Guanosine 3',5'-bis(diphosphate) <=> GDP. Guanosine 3',5'-bis(diphosphate) + H2O <=> GDP + Diphosphate (R00336, EC 3.1.7.2). Catalysed by GTP diphosphokinase / guanosine-3',5'-bis(diphosphate) 3'-diphosphatase: MKLM6_1728.
* GTP => 3',5'-Cyclic GMP. GTP <=> 3',5'-Cyclic GMP + Diphosphate (R00434, EC 4.6.1.1). Catalysed by adenylate cyclase: MKLM6_2854; adenylate cyclase, class 1: MKLM6_2369.
* IDP <=> ITP. ATP + IDP <=> ADP + ITP (R00722, EC 2.7.4.6). Catalysed by nucleoside-diphosphate kinase: MKLM6_1394.
* ITP => IMP. ITP + H2O <=> IMP + Diphosphate (R00720, EC 3.6.1.66). Catalysed by XTP/dITP diphosphohydrolase: MKLM6_0468; nucleoside triphosphate diphosphatase: MKLM6_3802.
* ADP-ribose => D-Ribose 5-phosphate. ADP-ribose + H2O <=> AMP + D-Ribose 5-phosphate (R01054, EC 3.6.1.13, 3.6.1.-). Catalysed by ADP-ribose diphosphatase: MKLM6_0995; ADP compounds hydrolase: MKLM6_0436.
* alpha-D-Ribose 1-phosphate <=> D-Ribose 5-phosphate (R01057, EC 5.4.2.2). Catalysed by phosphoglucomutase: MKLM6_4213; phosphomannomutase / phosphoglucomutase: MKLM6_0637.
* XTP => Xanthosine 5'-phosphate. XTP + H2O <=> Xanthosine 5'-phosphate + Diphosphate (R02720, EC 3.6.1.66). Catalysed by XTP/dITP diphosphohydrolase: MKLM6_0468.
* dIDP <=> dITP. ATP + dIDP <=> ADP + dITP (R03530, EC 2.7.4.6). Catalysed by nucleoside-diphosphate kinase: MKLM6_1394.
* dITP => 2'-Deoxyinosine 5'-phosphate. dITP + H2O <=> 2'-Deoxyinosine 5'-phosphate + Diphosphate (R03531, EC 3.6.1.66). Catalysed by XTP/dITP diphosphohydrolase: MKLM6_0468.
* 3'-AMP => Adenosine. 3'-AMP + H2O <=> Adenosine + Orthophosphate (R01562, EC 3.1.3.6). Catalysed by 5'/3'-nucleotidase: MKLM6_3569.
* Guanosine 3'-phosphate => Guanosine. Guanosine 3'-phosphate + H2O <=> Guanosine + Orthophosphate (R02148, EC 3.1.3.6). Catalysed by 5'/3'-nucleotidase: MKLM6_3569.
* Sulfate => Adenylyl sulfate. ATP + Sulfate <=> Diphosphate + Adenylyl sulfate (R00529, EC 2.7.7.4). Catalysed by sulfate adenylyltransferase subunit 1: MKLM6_3598, MKLM6_3780; sulfate adenylyltransferase subunit 2: MKLM6_3594.
* Adenylyl sulfate => 3'-Phosphoadenylyl sulfate. ATP + Adenylyl sulfate <=> ADP + 3'-Phosphoadenylyl sulfate (R00509, EC 2.7.1.25). Catalysed by adenylylsulfate kinase: MKLM6_3015.

This pathway is Purine metabolism - Methylomonas koyamae.
KEGG pathway mko00230
Class: Metabolism > Nucleotide metabolism

[Modules complete in this genome]
* De novo purine biosynthesis, PRPP + glutamine => IMP (M00048)
* Adenine ribonucleotide biosynthesis, IMP => ADP,ATP (M00049)
* Guanine ribonucleotide biosynthesis, IMP => GDP,GTP (M00050)
* Deoxyribonucleotide biosynthesis, ADP/GDP/CDP/UDP => dATP/dGTP/dCTP/dUTP (M00053)
* PRPP biosynthesis, ribose-5P => PRPP (M00005)
